# Myl12b
Organism: Rattus norvegicus (translated from human by orthology)
Evidence: text mining, prediction, high-throughput screens or automatic expansion of pathway diagrams; not curated as such by hand
Identifier: P18666
Protein name: Myosin regulatory light chain 12B

Text-mined or predicted regulation:
Phosphorylation at Thr19 by Ptgs2 [REACH; PMID 25575814]; Rhoa [REACH; PMID 27248291]; A0A8I6A2T9 [Reactome]; Pak2 [Reactome]; Calm2 [Reactome]; Calm2-ps2 [Reactome]; A0A8I6B409 [Reactome]; Calm1 [Reactome]
Phosphorylation at Ser20 by Rhoa [REACH; PMID 23844260, 23935982]; Ptgs2 [REACH; PMID 25575814]; Pnkd [REACH; PMID 29103325]; A0A8I6A2T9 [Reactome]; Calm2 [Reactome]; Calm2-ps2 [Reactome]; A0A8I6B409 [Reactome]; Calm1 [Reactome]